UMP biosynthesis via de novo pathway in Cudoniella acicularis

Class: Pyrimidine metabolism. Proteins placed by automatic annotation (unreviewed entries).

Sub-pathway: (S)-dihydroorotate from bicarbonate
Step 2 of 3: aspartate carbamoyltransferase (EC 2.1.3.2); carbamoyl-phosphate synthase (glutamine-hydrolyzing) (EC 6.3.5.5); carbamoyl-phosphate synthase (ammonia) (EC 6.3.4.16); glutaminase (EC 3.5.1.2). Genes: G7Y89_g4041 (A0A8H4RRG2)
  carbamoyl phosphate + L-aspartate = N-carbamoyl-L-aspartate + phosphate + H(+) [RHEA:20013]
  hydrogencarbonate + L-glutamine + 2 ATP + H2O = carbamoyl phosphate + L-glutamate + 2 ADP + phosphate + 2 H(+) [RHEA:18633]
  hydrogencarbonate + NH4(+) + 2 ATP = carbamoyl phosphate + 2 ADP + phosphate + 2 H(+) [RHEA:18029]
  L-glutamine + H2O = L-glutamate + NH4(+) [RHEA:15889]

Sub-pathway: orotate from (S)-dihydroorotate (quinone route)
Step 1 of 1: dihydroorotate dehydrogenase (quinone) (EC 1.3.5.2). Genes: G7Y89_g14778 (A0A8H4QWY6)
  (S)-dihydroorotate + a quinone = orotate + a quinol [RHEA:30187]

Sub-pathway: UMP from orotate
Step 1 of 2: orotate phosphoribosyltransferase (EC 2.4.2.10). Genes: G7Y89_g6737 (A0A8H4RLD7)
  orotidine 5'-phosphate + diphosphate = orotate + 5-phospho-alpha-D-ribose 1-diphosphate [RHEA:10380]
Step 2 of 2: orotidine-5'-phosphate decarboxylase (EC 4.1.1.23). Genes: G7Y89_g8108 (A0A8H4RJZ3)
  orotidine 5'-phosphate + H(+) = UMP + CO2 [RHEA:11596]

Not placed at a step:
Other members. Genes: G7Y89_g9871 (A0A8H4RGJ1)
